Organism: Vibrio gazogenes DSM 21264 = NBRC 103151. Proteins placed by automatic annotation (unreviewed entries).

Sub-pathway: XMP from xanthine
Step 1 of 1: xanthine phosphoribosyltransferase (EC 2.4.2.22); hypoxanthine phosphoribosyltransferase (EC 2.4.2.8). Genes: gpt (SAMN02745781_00966, A0A1M4X028)
  XMP + diphosphate = xanthine + 5-phospho-alpha-D-ribose 1-diphosphate [RHEA:10800]
  IMP + diphosphate = hypoxanthine + 5-phospho-alpha-D-ribose 1-diphosphate [RHEA:17973]
  GMP + diphosphate = guanine + 5-phospho-alpha-D-ribose 1-diphosphate [RHEA:25424]

Pathway: XMP biosynthesis via salvage pathway (purine metabolism) in Vibrio gazogenes DSM 21264 = NBRC 103151.
